Myo-inositol biosynthesis in Ancylostoma caninum

Class: Polyol metabolism. Proteins placed by automatic annotation (unreviewed entries).

Sub-pathway: myo-inositol from D-glucose 6-phosphate
Step 1 of 2: inositol-3-phosphate synthase (EC 5.5.1.4). Genes: ANCCAN_29295 (A0A368EZ04), ANCCAN_23077 (A0A368FK15)
  D-glucose 6-phosphate = 1D-myo-inositol 3-phosphate [RHEA:10716]
Step 2 of 2: inositol-phosphate phosphatase (EC 3.1.3.25). Genes: ANCCAN_20274 (A0A368FNX8)
  a myo-inositol phosphate + H2O = myo-inositol + phosphate [RHEA:24056]
